A KEGG organism pathway
Organism: Flavobacterium plurextorum (Prokaryotes > Bacteria > Bacteroidota > Flavobacterium)
The steps and any description are KEGG's general ones. This genome's genes are matched to them by orthology.

## Interactions and regulation (reference wiring, genes placed by orthology)
- NLG42_18585 [acrA] group (NLG42_18585 [acrA], NLG42_19095 [acrA], NLG42_21175 [acrA], NLG42_23425 [acrA], NLG42_04245 [acrA], NLG42_13950 [acrA], NLG42_16515 [acrA]) binds NLG42_16510 [acrB].
- The complex of NLG42_18585 [acrA] group + NLG42_16510 [acrB] binds NLG42_19030 [tolC] group (NLG42_19030 [tolC], NLG42_05955 [tolC], NLG42_08085 [tolC], NLG42_16505 [tolC]).
- lpxA activates KDO2-lipid A.

## Genes
- eptA (NLG42_15995): phosphoethanolamine--lipid A transferase EptA [K03760; EC 2.7.8.43]
- NLG42_21080: N-acetylmuramoyl-L-alanine amidase [K01448; EC 3.5.1.28]
- NLG42_04970: N-acetylmuramoyl-L-alanine amidase [K01448; EC 3.5.1.28]
- NLG42_11480: peptidylprolyl isomerase [K03767; EC 5.2.1.8]
- NLG42_18585: efflux RND transporter periplasmic adaptor subunit [K03585]
- NLG42_19095: efflux RND transporter periplasmic adaptor subunit [K03585]
- NLG42_21175: efflux RND transporter periplasmic adaptor subunit [K03585]
- NLG42_23425: efflux RND transporter periplasmic adaptor subunit [K03585]
- NLG42_04245: efflux RND transporter periplasmic adaptor subunit [K03585]
- NLG42_13950: efflux RND transporter periplasmic adaptor subunit [K03585]
- NLG42_16515: efflux RND transporter periplasmic adaptor subunit [K03585]
- NLG42_16510: efflux RND transporter permease subunit [K18138]
- NLG42_19030: TolC family protein [K12340]
- NLG42_05955: TolC family protein [K12340]
- NLG42_08085: TolC family protein [K12340]
- NLG42_16505: TolC family protein [K12340]
- lpxA (NLG42_02260): acyl-ACP--UDP-N-acetylglucosamine O-acyltransferase [K00677; EC 2.3.1.129]
- lpxA (NLG42_15580): acyl-ACP--UDP-N-acetylglucosamine O-acyltransferase [K00677; EC 2.3.1.129]

This pathway is Cationic antimicrobial peptide (CAMP) resistance - Flavobacterium plurextorum.
KEGG pathway fplu01503
Class: Human Diseases > Drug resistance: antimicrobial

Cationic antimicrobial peptides (CAMPs) play an important role in host defense against microbial infection and are key components of the innate immune response. These are found among all classes of life ranging from prokaryotes to humans. In addition to the natural peptides, thousands of synthetic variants have been produced. CAMPs weaken the integrity of the bacterial inner and outer membranes and subsequently kill bacterial cells. On the other hand, bacteria have developed a number of mechanisms against CAMPs. These resistance mechanisms include decreased affinity to CAMPs by substitution of anionic cell surface constituents with cationic molecules; biosynthesis and crosslinking of cell envelope components; external trapping mechanisms that bind or neutralize the CAMPs by direct secretion of proteins, or the release of CAMPs binding molecules from the host cell surface; membrane efflux pumps; and production of peptidases.
